Protein neddylation in Microdochium bolleyi

Class: Protein modification. Proteins placed by automatic annotation (unreviewed entries).

Other members. Genes: Micbo1qcDRAFT_157058 (A0A136JDK3), Micbo1qcDRAFT_158200 (A0A136JFV1)
